One subsystem of Gut microbiome atlas model msp_0650, a genome-scale metabolic model of unclassified Agathobaculum (metagenomic species pangenome msp_0650): 8 reactions.
The model file names no subsystems; reactions are grouped by the subsystem or pathway that their identifiers have in BiGG, VMH, KEGG or MetaCyc, so a group may be only a fragment of its pathway.

1. Taurocholate amidohydrolase, EC 3.5.1.24
   H2O + Taurocholate <=> Taurine + Cholate  (cytosol)

2. chenodeoxycholoyltaurine amidohydrolase, EC 3.5.1.24, 3.5.1.74
   H2O + Taurochenodeoxycholate <=> Taurine + Chenodiol  (cytosol)

3. Glycochenodeoxycholate amidohydrolase, EC 3.5.1.24
   H2O + Glycochenodeoxycholate <=> Glycine + Chenodiol  (cytosol)

4. Glycocholate amidohydrolase, EC 3.5.1.24
   H2O + Glycocholate <=> Glycine + Cholate  (cytosol)

5. 3alpha,7alpha-Dihydroxy-5beta-cholestane:NAD+ oxidoreductase, EC 1.1.1.50, 1.1.1.53
   NADH + H+ + 7alpha-Hydroxy-5beta-cholestan-3-one => NAD + 5beta-Cholestane-3alpha,7alpha-diol  (cytosol)

6. 3alpha,7alpha-Dihydroxy-5beta-cholestane:NADP+ oxidoreductase, EC 1.1.1.50, 1.1.1.53
   NADPH + H+ + 7alpha-Hydroxy-5beta-cholestan-3-one => NADP + 5beta-Cholestane-3alpha,7alpha-diol  (cytosol)

7. 3alpha,7alpha,12alpha-Trihydroxy-5beta-cholestane:NAD+, EC 1.1.1.50, 1.1.1.53
   NADH + H+ + 7alpha,12alpha-Dihydroxy-5beta-cholestan-3-one => NAD + 3alpha,7alpha,12alpha-Trihydroxycoprostane  (cytosol)

8. 3alpha,7alpha,12alpha-Trihydroxy-5beta-cholestane:NADP+, EC 1.1.1.50, 1.1.1.53
   NADPH + H+ + 7alpha,12alpha-Dihydroxy-5beta-cholestan-3-one => NADP + 3alpha,7alpha,12alpha-Trihydroxycoprostane  (cytosol)

Subsystem: Primary bile acid biosynthesis